UDP-N-acetyl-alpha-D-glucosamine biosynthesis in Endozoicomonas montiporae

Class: Nucleotide-sugar biosynthesis. Proteins placed by automatic annotation (unreviewed entries).

Sub-pathway: UDP-N-acetyl-alpha-D-glucosamine from N-acetyl-alpha-D-glucosamine 1-phosphate
Step 1 of 1: UDP-N-acetylglucosamine diphosphorylase (EC 2.7.7.23); glucosamine-1-phosphate N-acetyltransferase (EC 2.3.1.157). Genes: glmU (GZ77_23655, A0A081N0V0)
  N-acetyl-alpha-D-glucosamine 1-phosphate + UTP + H(+) = UDP-N-acetyl-alpha-D-glucosamine + diphosphate [RHEA:13509]
  alpha-D-glucosamine 1-phosphate + acetyl-CoA = N-acetyl-alpha-D-glucosamine 1-phosphate + CoA + H(+) [RHEA:13725]
